Nucleotides and nucleic acids in Arthrobacter agilis 4041
Subsystem of EMBL GEMs Arthrobacter agilis 4041, a genome-scale metabolic model of Arthrobacter agilis 4041. It holds 4 reactions and 1 gene.
The model file names no subsystems; reactions are grouped by the subsystem or pathway that their identifiers have in BiGG, VMH, KEGG or MetaCyc, so a group may be only a fragment of its pathway.

- H2O + 3'-AMP => Adenosine + Phosphate in the cytosol. 3  nucleotidase  3  AMP (EC 3.1.3.6), encoded by WP_087075609.1.
- H2O + 3'-UMP => Phosphate + Uridine in the cytosol. 3  nucleotidase  3  UMP (EC 3.1.3.6), encoded by WP_087075609.1.
- H2O + 3'-cmp => Cytidine + Phosphate in the cytosol. 3  nucleotidase  3  cMP (EC 3.1.3.6), encoded by WP_087075609.1.
- H2O + 3'-GMP => Guanosine + Phosphate in the cytosol. 3  nucleotidase  guanosine 3  phosphate (EC 3.1.3.6), encoded by WP_087075609.1.